Siroheme biosynthesis in Roseibium album

Class: Porphyrin-containing compound metabolism. Proteins placed by automatic annotation (unreviewed entries).

Sub-pathway: sirohydrochlorin from precorrin-2
Step 1 of 1: precorrin-2 dehydrogenase (EC 1.3.1.76). Genes: cysG_2 (LA5096_05983, A0A0M7AWP4), cysG_1 (LA5096_05521, A0A0M7AXV9)
  precorrin-2 + NAD(+) = sirohydrochlorin + NADH + 2 H(+) [RHEA:15613]

Not placed at a step:
Other members. Genes: sumT (LA5096_02237, A0A0M6ZME2), cobA (LA5096_05766, A0A0M7AYI5)
